A KEGG organism pathway
Organism: Saccharothrix sp. 6-C (Prokaryotes > Bacteria > Actinomycetota > Saccharothrix)
Genes are placed on KEGG's reference pathway by orthology. The organism may not use every step.
Only part of this genome's gene assignments is listed here.

Reactions
Daidzin => Daidzein. Daidzin + H2O <=> Daidzein + beta-D-Glucose (R13051, EC 3.2.1.21). Catalysed by beta-glucosidase: IOD16_19545.
Genistin => Genistein. Genistin + H2O <=> Genistein + beta-D-Glucose (R13052, EC 3.2.1.21). Catalysed by beta-glucosidase: IOD16_19545.
Isoquercitrin => Quercetin. Isoquercitrin + H2O <=> Quercetin + beta-D-Glucose (R13065, EC 3.2.1.21). Catalysed by beta-glucosidase: IOD16_19545.
Naringenin 7-O-beta-D-glucoside => Naringenin. Naringenin 7-O-beta-D-glucoside + H2O <=> Naringenin + beta-D-Glucose (R13081, EC 3.2.1.21). Catalysed by beta-glucosidase: IOD16_19545.

The pathway described above: Degradation of flavonoids - Saccharothrix sp. 6-C
KEGG pathway sacx00946
Class: Metabolism > Biosynthesis of other secondary metabolites
